A KEGG organism pathway
Organism: Apilactobacillus apinorum (Prokaryotes > Bacteria > Bacilli > Apilactobacillus)
The steps and any description are KEGG's general ones. This genome's genes are matched to them by orthology.

## Reaction sequence 1
(1) 5-(2-Hydroxyethyl)-4-methylthiazole => 4-Methyl-5-(2-phosphooxyethyl)thiazole. ATP + 5-(2-Hydroxyethyl)-4-methylthiazole <=> ADP + 4-Methyl-5-(2-phosphooxyethyl)thiazole (R04448, EC 2.7.1.50). Catalysed by hydroxyethylthiazole kinase: AAPFHON13_00550.
(2) New starting compound: 4-Amino-5-hydroxymethyl-2-methylpyrimidine => 4-Amino-2-methyl-5-(phosphooxymethyl)pyrimidine. ATP + 4-Amino-5-hydroxymethyl-2-methylpyrimidine <=> ADP + 4-Amino-2-methyl-5-(phosphooxymethyl)pyrimidine (R03471, EC 2.7.1.49). Catalysed by hydroxymethylpyrimidine/phosphomethylpyrimidine kinase: AAPFHON13_00570, AAPFHON13_11760.
(3) 4-Amino-2-methyl-5-(phosphooxymethyl)pyrimidine => 4-Amino-5-hydroxymethyl-2-methylpyrimidine diphosphate. ATP + 4-Amino-2-methyl-5-(phosphooxymethyl)pyrimidine <=> ADP + 4-Amino-5-hydroxymethyl-2-methylpyrimidine diphosphate (R04509, EC 2.7.4.7). Catalysed by hydroxymethylpyrimidine/phosphomethylpyrimidine kinase: AAPFHON13_00570, AAPFHON13_11760.
(4) 4-Amino-5-hydroxymethyl-2-methylpyrimidine diphosphate + 4-Methyl-5-(2-phosphooxyethyl)thiazole => Thiamin monophosphate. 4-Amino-5-hydroxymethyl-2-methylpyrimidine diphosphate + 4-Methyl-5-(2-phosphooxyethyl)thiazole <=> Diphosphate + Thiamin monophosphate (R03223, EC 2.5.1.3). Catalysed by thiamine-phosphate pyrophosphorylase: AAPFHON13_00560.

## Further reactions
  Adenylyl-[sulfur-carrier protein] => Thiocarboxy-[sulfur-carrier protein]. [Enzyme]-S-sulfanylcysteine + Adenylyl-[sulfur-carrier protein] + Reduced acceptor <=> AMP + Thiocarboxy-[sulfur-carrier protein] + [Enzyme]-cysteine + Acceptor (R07461, EC 2.8.1.4). Catalysed by tRNA uracil 4-sulfurtransferase: AAPFHON13_04950.
  4-Amino-5-hydroxymethyl-2-methylpyrimidine diphosphate + 2-(2-Carboxy-4-methylthiazol-5-yl)ethyl phosphate => Thiamin monophosphate. 4-Amino-5-hydroxymethyl-2-methylpyrimidine diphosphate + 2-(2-Carboxy-4-methylthiazol-5-yl)ethyl phosphate <=> Thiamin monophosphate + Diphosphate + CO2 (R10712, EC 2.5.1.3). Catalysed by thiamine-phosphate pyrophosphorylase: AAPFHON13_00560.
  Thiamin monophosphate => Thiamine. Thiamin monophosphate + H2O <=> Thiamine + Orthophosphate (R02135, EC 3.1.3.100). Catalysed by ribosome biogenesis GTPase / thiamine phosphate phosphatase: AAPFHON13_06870.
  Thiamine => Thiamin diphosphate. ATP + Thiamine <=> AMP + Thiamin diphosphate (R00619, EC 2.7.6.2). Catalysed by thiamine pyrophosphokinase: AAPFHON13_06850.
  Thiamin diphosphate => Thiamin monophosphate. Thiamin diphosphate + H2O <=> Thiamin monophosphate + Orthophosphate (R00615, EC 3.6.1.-). Catalysed by ribosome biogenesis GTPase / thiamine phosphate phosphatase: AAPFHON13_06870.
  Thiamin diphosphate => Thiamin triphosphate. Thiamin diphosphate + ADP <=> Thiamin triphosphate + AMP (R11319, EC 2.7.4.3). Catalysed by adenylate kinase: AAPFHON13_10290.
  Thiamine => 4-Amino-5-hydroxymethyl-2-methylpyrimidine + 5-(2-Hydroxyethyl)-4-methylthiazole. Thiamine + H2O <=> 4-Amino-5-hydroxymethyl-2-methylpyrimidine + 5-(2-Hydroxyethyl)-4-methylthiazole + H+ (R02133, EC 3.5.99.2). Catalysed by thiaminase (transcriptional activator TenA): AAPFHON13_00580.
  4-Amino-5-aminomethyl-2-methylpyrimidine => 4-Amino-5-hydroxymethyl-2-methylpyrimidine. 4-Amino-5-aminomethyl-2-methylpyrimidine + H2O <=> 4-Amino-5-hydroxymethyl-2-methylpyrimidine + Ammonia (R09993, EC 3.5.99.2). Catalysed by thiaminase (transcriptional activator TenA): AAPFHON13_00580.
  [Enzyme]-cysteine + L-Cysteine => [Enzyme]-S-sulfanylcysteine. [Enzyme]-cysteine + L-Cysteine <=> [Enzyme]-S-sulfanylcysteine + L-Alanine (R07460, EC 2.8.1.7). Catalysed by cysteine desulfurase: AAPFHON13_04940, AAPFHON13_09120.

The pathway described above: Thiamine metabolism - Apilactobacillus apinorum
KEGG pathway aapn00730
Class: Metabolism > Metabolism of cofactors and vitamins

## Modules complete in this genome
  Thiamine salvage pathway, HMP/HET => TMP (M00899)
